# Vesicle trafficking > post-Golgi trafficking > vesicle tethering > Golgin-mediated tethering > golgin (GC3/GC4)

Organism: Actinidia chinensis
Source: MapMan bin assignment (PLAZA 5.0)

Genes assigned to this bin (4):
Actinidia20169, Actinidia37722, Actinidia10078, Actinidia21288

Identifier: 22.3.4.10.5
Parent bin: Vesicle trafficking > post-Golgi trafficking > vesicle tethering > Golgin-mediated tethering
